Lipid IV(A) biosynthesis in Mizugakiibacter sediminis

Class: Glycolipid biosynthesis. Proteins placed by automatic annotation (unreviewed entries).

Sub-pathway: lipid IV(A) from (3R)-3-hydroxytetradecanoyl-[acyl-carrier-protein] and UDP-N-acetyl-alpha-D-glucosamine
Step 1 of 6: acyl-[acyl-carrier-protein]--UDP-N-acetylglucosamine O-acyltransferase (EC 2.3.1.129). Genes: lpxA (MBSD_n1840, A0A0K8QQ26)
  a (3R)-hydroxyacyl-[ACP] + UDP-N-acetyl-alpha-D-glucosamine = a UDP-3-O-[(3R)-3-hydroxyacyl]-N-acetyl-alpha-D-glucosamine + holo-[ACP] [RHEA:67812]
Step 2 of 6: UDP-3-O-acyl-N-acetylglucosamine deacetylase (EC 3.5.1.108). Genes: lpxC (MBSD_n2490, A0A0K8QQK7)
  a UDP-3-O-[(3R)-3-hydroxyacyl]-N-acetyl-alpha-D-glucosamine + H2O = a UDP-3-O-[(3R)-3-hydroxyacyl]-alpha-D-glucosamine + acetate [RHEA:67816]
Step 4 of 6: UDP-2,3-diacylglucosamine diphosphatase (EC 3.6.1.54). Genes: lpxH (MBSD_n1006, A0A0K8QLA9)
  UDP-2-N,3-O-bis[(3R)-3-hydroxytetradecanoyl]-alpha-D-glucosamine + H2O = 2-N,3-O-bis[(3R)-3-hydroxytetradecanoyl]-alpha-D-glucosaminyl 1-phosphate + UMP + 2 H(+) [RHEA:25213]
Step 6 of 6: tetraacyldisaccharide 4'-kinase (EC 2.7.1.130). Genes: lpxK (MBSD_n2622, A0A0K8QRL8)
  a lipid A disaccharide + ATP = a lipid IVA + ADP + H(+) [RHEA:67840]
